Organism: Mus musculus
Source: Rat Genome Database Vertebrate Trait annotations
Evidence codes: ISO sequence orthology

Genes annotated directly (1):
- Nr4a1 (nuclear receptor subfamily 4, group A, member 1): ISO PMID:24722447

Trait: triglyceride amount
The proportion, quantity, or volume in a body tissue or fluid of this molecule, glycerol esterified at each of its three hydroxyl groups by a fatty acid; triglyceride is an important molecule for storage of fatty acids in adipose tissue.
Identifier: VT:0000187
Synonyms: triacylglycerol level; triglyceride level
Parent terms: is a lipid amount
